ternatin C3 biosynthesis

Organism: Musa balbisiana
Source: MbalbisianaCyc enzyme list, placed on PMN pathways by enzyme name (computationally predicted pathway/genome database)

Steps:
1. ternatin C5 + 1-O-coumaroyl-β-D-glucose => ternatin C3 + D-glucopyranose (EC 2.3.1.-; RXN-14496)
   enzyme: delphinidin 3-(6\"-malonyl)glucoside-3',5'-diglucoside 6\"'-p-coumaroyltransferase, encoded by ITC1587_BCHR3_G07815, ITC1587_BCHR4_G08494

Genes (2): ITC1587_BCHR3_G07815, ITC1587_BCHR4_G08494

Identifier: PWY-7280
Pathway class: Anthocyanin Biosynthesis
Linked pathways: ternatin C5 -> ternatin C5 biosynthesis
Expected taxonomic range: Magnoliopsida
Expected taxonomic range: Magnoliopsida
References: PMID 12482461, 14568080, 8991946, 9834153, 20054474

Summary (from the reference record of this pathway):
Ternatins are a group of 15 polyacetylated delphinidin glucosides that confer blue color to the petals of butterfly pea (Clitoria ternatea). The general structure of ternatins consists of malonylated delphinidin 3,3',5'-triglucosides having 3',5'-side chains with alternating D-glucose and p-coumaric acid units of varying lengths [PMID 8991946] [PMID 12482461]. Ternatins are categorized into three major groups, the A, B and D series that are characterized by either two D-glucose attached to the 3' and 5' position of the B-ring (A-series), a D-glucose and an acylated (p-coumaric acid) glucose chain (B-series) or two acylated glucose units (D-series) affixed to this position [PMID 9834153]. The variation of flower color depends on the chemical composition of the involved anthocyanins [PMID 20054474]. The blue flower color of butterfly-pea changes to other hues, such as mauve and white because of the lack of ternatins that contain acylated glucose units and an overall decreased content of anthocyanins [PMID 14568080]. The simplest ternatin is ternatin C5 (see ternatin C5 biosynthesis), which is the starting point for the formation of more complex ternatins, such as ternatin C3 (this pathway) and the most complex ternatin A1 and its intermediates. Ternatin C3 is an intermediate towards the formation of ternatin A1 which is formed through a series of acylation and glucosylation steps, however, the actual sequence and corresponding enzymes of this pathway remain to be characterized. The enzyme catalyzing the acylation of ternatin C5 to form ternatin C3 has been purified and cloned from petals of Clitoria ternatea and shown to belong to the class of serine carboxypeptide like acyltransferases utilizing 1-O-(4-coumaroyl)-β-D-glucose as acyl donor.
